EMBL GEMs Oxobacter pfennigii DSM 3222: Anaplerotic Reactions
Organism: Oxobacter pfennigii DSM 3222
4 reactions and 4 genes.
The model file names no subsystems; reactions are grouped by the subsystem or pathway that their identifiers have in BiGG, VMH, KEGG or MetaCyc, so a group may be only a fragment of its pathway.

1. Malic enzyme (NAD) (ME1), EC 1.1.1.39
   L-Malate + NAD+ → CO2 + NADH + Pyruvate  (cytosol)
   Genes: WP_054875843.1

2. Malic enzyme (NADP) (ME2), EC 1.1.1.40
   L-Malate + NADP+ → CO2 + NADPH + Pyruvate  (cytosol)
   Genes: WP_054875843.1

3. Inorganic diphosphatase (PPA), EC 3.6.1.1
   H2O + Diphosphate → H+ + 2 Phosphate  (cytosol)
   Genes: WP_054874421.1 or WP_054875260.1 or WP_054877081.1

4. Inorganic triphosphatase (PPA2), EC 3.6.1.25
   H2O + Inorganic triphosphate → H+ + Phosphate + Diphosphate  (cytosol)
   Genes: WP_054874421.1 or WP_054877081.1

Genes: WP_054875843.1, WP_054874421.1, WP_054875260.1, WP_054877081.1